One subsystem of 70346.7 (emmamglass/ProbioticsAndWomensHealth), a genome-scale metabolic model of Acinetobacter variabilis: 20 reactions and 29 genes.
The model file names no subsystems; reactions are grouped by the subsystem or pathway that their identifiers have in BiGG, VMH, KEGG or MetaCyc, so a group may be only a fragment of its pathway.
Gene identifiers with a prefix, such as alw:FOB21_01530, appear to be sequence matches in KEGG and can belong to other species.

1. (S)-3-Hydroxybutanoyl-CoA:NADP+ oxidoreductase, EC 1.1.1.157
   NADPH + H+ + Acetoacetyl-CoA <-> (S)-3-Hydroxybutyryl-CoA + NADP  (cytosol)
   Genes: alw:FOB21_01530

2. 4-Hydroxy-4-Methyl-2-Oxoglutarate Pyruvate-Lyase (Pyruvate-Forming), EC 4.1.3.17
   Parapyruvate <-> 2 Pyruvate  (cytosol)
   Genes: mll:B1R94_23490

3. 4-Carboxy-4-Hydroxy-2-Oxoadipate Oxaloacetate-Lyase (Pyruvate-Forming), EC 4.1.3.17
   4-Carboxy-4-hydroxy-2-oxoadipate <-> Oxaloacetate + Pyruvate  (cytosol)
   Genes: mll:B1R94_23490

4. 3-hydroxypimeloyl-CoA:NAD+ oxidoreductase, EC 1.1.1.259
   3-Hydroxypimelyl-CoA + NAD <-> 3-Ketopimelyl-CoA + NADH + H+  (cytosol)
   Genes: cbw:RR42_s3042 or alw:FOB21_11125 or asj:AsACE_CH02252

5. dicarboxylate 3oxoacyl-coa thiolase (c7:0), EC 2.3.1.-
   3-Ketopimelyl-CoA + CoA <-> Glutaryl-CoA + Acetyl-CoA  (cytosol)
   Genes: arj:DOM24_01090 or aid:CTZ23_07080 or alw:FOB21_13065

6. benzoate 1,2-dioxygenase, EC 1.14.12.10
   NADH + O2 + H+ + Benzoate -> NAD + cis-1,2-dihydroxybenzoate  (cytosol)
   Genes: asj:AsACE_CH01475 or asj:AsACE_CH01476 or asj:AsACE_CH01474

7. (1R,6S)-1,6-Dihydroxycyclohexa-2,4-Diene-1-Carboxylate:Nad+ Oxidoreductase (Decarboxylating), EC 1.3.1.25
   cis-1,2-dihydroxybenzoate + NAD -> NADH + CO2 + Catechol  (cytosol)
   Genes: asj:AsACE_CH01477

8. Catechol:oxygen 1,2-oxidoreductase(decyclizing), EC 1.13.11.1
   Catechol + O2 -> cis,cis-Muconate + 2 H+  (cytosol)
   Genes: asj:AsACE_CH01473

9. 2,5-Dihydro-5-oxofuran-2-acetate lyase (decyclizing), EC 5.5.1.1
   H+ + cis,cis-Muconate <-> (+)-Muconolactone  (cytosol)
   Genes: alw:FOB21_01910

10. (S)-5-oxo-2,5-dihydrofuran-2-acetate delta3-delat2-isomerase, EC 5.3.3.4
   (+)-Muconolactone -> 3-oxoadipate-enol-lactone  (cytosol)
   Genes: asj:AsACE_CH01472

11. 4-Carboxymethylbut-3-en-4-olide enol-lactonohydrolase, EC 3.1.1.24
   3-oxoadipate-enol-lactone + H2O <-> 3-Oxoadipate + H+  (cytosol)
   Genes: alw:FOB21_01965 or acry:AC20117_18400 or scya:EJ357_45250

12. Succinyl-CoA:3-oxoadipate CoA-transferase, EC 2.8.3.6
   Succinyl-CoA + 3-Oxoadipate <-> Succinate + 3-Oxoadipyl-CoA  (cytosol)
   Genes: asj:AsACE_CH01479 or atn:FM020_06690 or asj:AsACE_CH01450 or asj:AsACE_CH01451

13. Catechol:oxygen 2,3-oxidoreductase(decyclizing), EC 1.13.11.2
   O2 + Catechol -> 2-Hydroxymuconic semialdehyde + H+  (cytosol)
   Genes: nno:NONO_c44050

14. 2-Hydroxymuconate-Semialdehyde Formylhydrolase, EC 3.7.1.9
   2-Hydroxymuconic semialdehyde + H2O -> Formate + H+ + Oxopent-4-enoate  (cytosol)
   Genes: alw:FOB21_11730 or cser:CCO03_05855

15. rxn03898, EC 1.14.12.10
   NADPH + O2 + H+ + Benzoate -> NADP + cis-1,2-dihydroxybenzoate  (cytosol)
   Genes: asj:AsACE_CH01475 or asj:AsACE_CH01476 or asj:AsACE_CH01474

16. rxn03896, EC 6.2.1.-
   Hexahydrobenzoic acid + ATP + CoA -> Cyclohexane-1-carboxyl-CoA + PPi + AMP + H+  (cytosol)
   Genes: arj:DOM24_08430

17. 4-Carboxymuconolactone carboxy-lyase, EC 4.1.1.44
   4-Carboxymuconolactone + H+ -> CO2 + 3-oxoadipate-enol-lactone  (cytosol)
   Genes: alw:FOB21_15270

18. rxn03864, EC 1.1.1.-
   2-Hydroxycyclohexane-1-carboxyl-CoA + NAD -> 2-Oxocyclohexane-1-carbonyl-CoA + NADH + H+  (cytosol)
   Genes: arj:DOM24_08445

19. rxn03871, EC 3.1.2.-
   2-Oxocyclohexane-1-carbonyl-CoA + H2O <-> Pimeloyl-CoA + H+  (cytosol)
   Genes: arj:DOM24_08440

20. 2,3-dihydroxybenzenesulfonate 2,3-dioxygenase, EC 1.13.11.2
   3-Sulfocatechol + H2O + O2 -> 2-Hydroxymuconate + 2 H+ + Sulfite  (cytosol)
   Genes: nno:NONO_c44050

Subsystem: Benzoate degradation